LPS core biosynthesis in Ameyamaea chiangmaiensis

Class: Bacterial outer membrane biogenesis. Proteins placed by automatic annotation (unreviewed entries).

Member: lipid IVA 3-deoxy-D-manno-octulosonic acid transferase (EC 2.4.99.12). Genes: HUK82_16955 (A0A850PCL8), HUK82_16835 (A0A850PHD8)
  lipid IVA (E. coli) + CMP-3-deoxy-beta-D-manno-octulosonate = alpha-Kdo-(2->6)-lipid IVA (E. coli) + CMP + H(+) [RHEA:28066]
